UMP biosynthesis via de novo pathway in Rhodococcoides fascians

Class: Pyrimidine metabolism. Proteins placed by automatic annotation (unreviewed entries).

Sub-pathway: (S)-dihydroorotate from bicarbonate
Step 1 of 3: carbamoyl-phosphate synthase (glutamine-hydrolyzing) (EC 6.3.5.5); glutaminase (EC 3.5.1.2). Genes: carA (A3Q41_03893, A0A143QPS8)
  hydrogencarbonate + L-glutamine + 2 ATP + H2O = carbamoyl phosphate + L-glutamate + 2 ADP + phosphate + 2 H(+) [RHEA:18633]
  L-glutamine + H2O = L-glutamate + NH4(+) [RHEA:15889]
Step 1 of 3: carbamoyl-phosphate synthase (glutamine-hydrolyzing) (EC 6.3.5.5); carbamoyl-phosphate synthase (ammonia) (EC 6.3.4.16). Genes: carB (A3Q41_03894, A0A143QQW6)
  hydrogencarbonate + L-glutamine + 2 ATP + H2O = carbamoyl phosphate + L-glutamate + 2 ADP + phosphate + 2 H(+) [RHEA:18633]
  hydrogencarbonate + NH4(+) + 2 ATP = carbamoyl phosphate + 2 ADP + phosphate + 2 H(+) [RHEA:18029]
Step 2 of 3: aspartate carbamoyltransferase (EC 2.1.3.2). Genes: pyrB (A3Q41_03890, A0A143QRM7)
  carbamoyl phosphate + L-aspartate = N-carbamoyl-L-aspartate + phosphate + H(+) [RHEA:20013]
Step 3 of 3: dihydroorotase (EC 3.5.2.3). Genes: pyrC (A3Q41_03891, A0A143QPR8)
  (S)-dihydroorotate + H2O = N-carbamoyl-L-aspartate + H(+) [RHEA:24296]

Sub-pathway: orotate from (S)-dihydroorotate (quinone route)
Step 1 of 1: dihydroorotate dehydrogenase (quinone) (EC 1.3.5.2). Genes: pyrD (A3Q41_03974, A0A143QQ19)
  (S)-dihydroorotate + a quinone = orotate + a quinol [RHEA:30187]

Sub-pathway: UMP from orotate
Step 1 of 2: orotate phosphoribosyltransferase (EC 2.4.2.10). Genes: pyrE (A3Q41_00798, A0A143QH02)
  orotidine 5'-phosphate + diphosphate = orotate + 5-phospho-alpha-D-ribose 1-diphosphate [RHEA:10380]
Step 2 of 2: orotidine-5'-phosphate decarboxylase (EC 4.1.1.23). Genes: pyrF (A3Q41_03895, A0A143QS14)
  orotidine 5'-phosphate + H(+) = UMP + CO2 [RHEA:11596]
